L-methionine biosynthesis via de novo pathway in Hydrogenothermus marinus

Class: Amino-acid biosynthesis. Proteins placed by automatic annotation (unreviewed entries).

Sub-pathway: L-homoserine from L-aspartate
Step 1 of 3: aspartate kinase (EC 2.7.2.4). Genes: CLV39_0227 (A0A3M0BKF8)
  L-aspartate + ATP = 4-phospho-L-aspartate + ADP [RHEA:23776]
Step 2 of 3: aspartate-semialdehyde dehydrogenase (EC 1.2.1.11). Genes: asd (CLV39_1282, A0A3M0B7U9)
  L-aspartate 4-semialdehyde + phosphate + NADP(+) = 4-phospho-L-aspartate + NADPH + H(+) [RHEA:24284]
Step 3 of 3: homoserine dehydrogenase (EC 1.1.1.3). Genes: CLV39_0411 (A0A3M0BMT5)
  L-homoserine + NADP(+) = L-aspartate 4-semialdehyde + NADPH + H(+) [RHEA:15761]

Sub-pathway: L-methionine from L-homocysteine (MetE route)
Step 1 of 1: 5-methyltetrahydropteroyltriglutamate--homocysteine S-methyltransferase (EC 2.1.1.14). Genes: metE (CLV39_0769, A0A3M0BL06)
  5-methyltetrahydropteroyltri-L-glutamate + L-homocysteine = tetrahydropteroyltri-L-glutamate + L-methionine [RHEA:21196]
